A KEGG organism pathway
Organism: Streptococcus tangpeifui (Prokaryotes > Bacteria > Bacilli > Streptococcus)
Derived from the reference map by orthology, which does not show that the pathway is active here.
Only part of this genome's gene assignments is listed here.

Genes:
- pfkA (ACFSN5_06470): 6-phosphofructokinase 1 [K00850; EC 2.7.1.11]
- pnp (ACFSN5_09275): polyribonucleotide nucleotidyltransferase [K00962; EC 2.7.7.8]
- eno (ACFSN5_03765): enolase 1/2/3 [K01689; EC 4.2.1.11]
- dnaK (ACFSN5_00895): molecular chaperone DnaK [K04043]
- groL (ACFSN5_09480): chaperonin GroEL [K04077; EC 5.6.1.7]
- ACFSN5_07250: DEAD/DEAH box helicase [K05592; EC 5.6.2.7]
- rnr (ACFSN5_08410): ribonuclease R [K12573; EC 3.1.13.1]
- rnjA (ACFSN5_01420): ribonuclease J1 [K12574; EC 3.1.-.-]

The pathway described above: RNA degradation - Streptococcus tangpeifui
KEGG pathway stag03018
Class: Genetic Information Processing > Folding, sorting and degradation
